Phosphonate and phosphinate metabolism - Agrobacterium larrymoorei
KEGG pathway alf00440
Organism: Agrobacterium larrymoorei (Prokaryotes > Bacteria > Alphaproteobacteria > Agrobacterium)
Genes are placed on KEGG's reference pathway by orthology. The organism may not use every step.
Class: Metabolism > Metabolism of other amino acids

[Reactions]
  Methylphosphonate => alpha-D-Ribose 1-methylphosphonate 5-triphosphate. ATP + Methylphosphonate <=> alpha-D-Ribose 1-methylphosphonate 5-triphosphate + Adenine (R10185, EC 2.7.8.37). Catalysed by alpha-D-ribose 1-methylphosphonate 5-triphosphate synthase subunit PhnL: phnL (CFBP5473_00890); alpha-D-ribose 1-methylphosphonate 5-triphosphate synthase subunit PhnI: CFBP5473_00875; alpha-D-ribose 1-methylphosphonate 5-triphosphate synthase subunit PhnH: phnH (CFBP5473_00870); alpha-D-ribose 1-methylphosphonate 5-triphosphate synthase subunit PhnG: phnG (CFBP5473_00865).
  alpha-D-Ribose 1-methylphosphonate 5-triphosphate => alpha-D-Ribose 1-methylphosphonate 5-phosphate. alpha-D-Ribose 1-methylphosphonate 5-triphosphate + H2O <=> alpha-D-Ribose 1-methylphosphonate 5-phosphate + Diphosphate (R10186, EC 3.6.1.63). Catalysed by alpha-D-ribose 1-methylphosphonate 5-triphosphate diphosphatase: CFBP5473_00925.
  alpha-D-Ribose 1-methylphosphonate 5-phosphate => Methane + alpha-D-Ribose 1,2-cyclic phosphate 5-phosphate. alpha-D-Ribose 1-methylphosphonate 5-phosphate + S-Adenosyl-L-methionine + Reduced acceptor <=> alpha-D-Ribose 1,2-cyclic phosphate 5-phosphate + Methane + L-Methionine + 5'-Deoxyadenosine + Acceptor (R10204, EC 4.7.1.1). Catalysed by alpha-D-ribose 1-methylphosphonate 5-phosphate C-P lyase: CFBP5473_00880.
  alpha-D-Ribose 1,2-cyclic phosphate 5-phosphate => D-Ribose 1,5-bisphosphate. alpha-D-Ribose 1,2-cyclic phosphate 5-phosphate + H2O <=> D-Ribose 1,5-bisphosphate (R10205, EC 3.1.4.55). Catalysed by phosphoribosyl 1,2-cyclic phosphate phosphodiesterase: CFBP5473_08040.
